Organism: Saccharomyces cerevisiae S288C
Source: YeastCyc 27.5
This pathway was predicted computationally in this organism.

Reaction steps:
1. H2O + L-glutamine + L-aspartate + ATP => H+ + L-glutamate + L-asparagine + diphosphate + AMP (EC 6.3.5.4)
   enzyme: asparagine synthase (glutamine-hydrolyzing), encoded by ASN1 (YPR145W), ASN2 (YGR124W)

Genes (2): ASN1, ASN2

The pathway described above is: L-asparagine biosynthesis I

Identifier: ASPARAGINE-BIOSYNTHESIS
Pathway class: L-asparagine Biosynthesis
Evidence: computational
